NAD(+) biosynthesis in Paraburkholderia tuberum

Class: Cofactor biosynthesis. Proteins placed by automatic annotation (unreviewed entries).

Sub-pathway: iminoaspartate from L-aspartate (dehydrogenase route)
Step 1 of 1: aspartate dehydrogenase (EC 1.4.1.21). Genes: nadX (SAMN05445850_5197, A0A1H1JNW1)
  L-aspartate + NADP(+) + H2O = oxaloacetate + NH4(+) + NADPH + H(+) [RHEA:11784]
  L-aspartate + NAD(+) + H2O = oxaloacetate + NH4(+) + NADH + H(+) [RHEA:11788]

Sub-pathway: iminoaspartate from L-aspartate (oxidase route)
Step 1 of 1: L-aspartate oxidase (EC 1.4.3.16). Genes: SAMN05445850_0797 (A0A1H1BBL5)
  L-aspartate + O2 = iminosuccinate + H2O2 [RHEA:25876]

Sub-pathway: nicotinate D-ribonucleotide from nicotinate
Step 1 of 1: nicotinate phosphoribosyltransferase (EC 6.3.4.21). Genes: pncB (SAMN05445850_0544, A0A1H1AMW6)
  5-phospho-alpha-D-ribose 1-diphosphate + nicotinate + ATP + H2O = nicotinate beta-D-ribonucleotide + ADP + phosphate + diphosphate [RHEA:36163]

Sub-pathway: quinolinate from L-kynurenine
Step 2 of 3: kynureninase (EC 3.7.1.3). Genes: kynU (SAMN05445850_0874, A0A1H1BJE5)
  L-kynurenine + H2O = anthranilate + L-alanine + H(+) [RHEA:16813]
  3-hydroxy-L-kynurenine + H2O = 3-hydroxyanthranilate + L-alanine + H(+) [RHEA:25143]

Sub-pathway: quinolinate from iminoaspartate
Step 1 of 1: quinolinate synthase (EC 2.5.1.72). Genes: nadA (SAMN05445850_0799, A0A1H1BBT6)
  iminosuccinate + dihydroxyacetone phosphate = quinolinate + phosphate + 2 H2O + H(+) [RHEA:25888]

Sub-pathway: nicotinate D-ribonucleotide from quinolinate
Step 1 of 1: nicotinate-nucleotide diphosphorylase (carboxylating) (EC 2.4.2.19). Genes: SAMN05445850_0798 (A0A1H1BBJ9), SAMN05445850_7949 (A0A1H1KJ21)
  nicotinate beta-D-ribonucleotide + CO2 + diphosphate = quinolinate + 5-phospho-alpha-D-ribose 1-diphosphate + 2 H(+) [RHEA:12733]

Sub-pathway: deamido-NAD(+) from nicotinate D-ribonucleotide
Step 1 of 1: nicotinate-nucleotide adenylyltransferase (EC 2.7.7.18). Genes: nadD (SAMN05445850_2559, A0A1H1FT83)
  nicotinate beta-D-ribonucleotide + ATP + H(+) = deamido-NAD(+) + diphosphate [RHEA:22860]

Sub-pathway: NAD(+) from deamido-NAD(+) (L-Gln route)
Step 1 of 1: NAD(+) synthase (glutamine-hydrolyzing) (EC 6.3.5.1). Genes: nadE (SAMN05445850_2416, A0A1H1FHA9)
  deamido-NAD(+) + L-glutamine + ATP + H2O = L-glutamate + AMP + diphosphate + NAD(+) + H(+) [RHEA:24384]

Sub-pathway: NAD(+) from deamido-NAD(+) (ammonia route)
Step 1 of 1: NAD(+) synthase (EC 6.3.1.5). Genes: nadE (SAMN05445850_7329, A0A1H1KDN6)
  deamido-NAD(+) + NH4(+) + ATP = AMP + diphosphate + NAD(+) + H(+) [RHEA:21188]
